MapMan bin: DNA damage response > base excision repair (BER) > DNA phosphatase (ZDP)
Species: Olea europaea
Database: MapMan bin assignment (PLAZA 5.0)
Identifier: 14.5.6
Parent bin: DNA damage response > base excision repair (BER)

Genes assigned to this bin (1):
- Oeu031030.1
